L-proline biosynthesis in Streptomyces morookaense

Class: Amino-acid biosynthesis. Proteins placed by automatic annotation (unreviewed entries).

Sub-pathway: L-glutamate 5-semialdehyde from L-glutamate
Step 1 of 2: glutamate 5-kinase (EC 2.7.2.11). Genes: proB (HG542_32855, A0A7Y7BBA5)
  L-glutamate + ATP = L-glutamyl 5-phosphate + ADP [RHEA:14877]
Step 2 of 2: glutamate-5-semialdehyde dehydrogenase (EC 1.2.1.41). Genes: proA (HG542_32845, A0A7Y7EBA8)
  L-glutamate 5-semialdehyde + phosphate + NADP(+) = L-glutamyl 5-phosphate + NADPH + H(+) [RHEA:19541]

Sub-pathway: L-proline from L-glutamate 5-semialdehyde
Step 1 of 1: pyrroline-5-carboxylate reductase (EC 1.5.1.2). Genes: proC (HG542_34010, A0A7Y7BBK3)
  L-proline + NAD(+) = (S)-1-pyrroline-5-carboxylate + NADH + 2 H(+) [RHEA:14105]
  L-proline + NADP(+) = (S)-1-pyrroline-5-carboxylate + NADPH + 2 H(+) [RHEA:14109]

Not placed at a step:
Other members. Genes: rocD (HG542_31835, A0A7Y7EAK8)
